Nitrate reduction (assimilation) in Rhizobacter koreensis

Class: Nitrogen metabolism. Proteins placed by automatic annotation (unreviewed entries).

Other members. Genes: nirB (HQN59_09690, A0A7Y6TWG8), HQN59_19040 (A0A7Y6TY87)
